# Alanine, aspartate and glutamate metabolism - Dyella kyungheensis
KEGG pathway dky00250
Organism: Dyella kyungheensis (Prokaryotes > Bacteria > other Gammaproteobacteria > Dyella)
Derived from the reference map by orthology, which does not show that the pathway is active here.
Only part of this genome's gene assignments is listed here.
Class: Metabolism > Amino acid metabolism

Reactions
- L-Glutamate <=> Ammonia + 2-Oxoglutarate. L-Glutamate + NAD+ + H2O <=> 2-Oxoglutarate + Ammonia + NADH + H+ (R00243, EC 1.4.1.2). Catalysed by glutamate dehydrogenase: ACN9MB_07090.
- L-Glutamate <=> Ammonia + 2-Oxoglutarate. L-Glutamate + NADP+ + H2O <=> 2-Oxoglutarate + Ammonia + NADPH + H+ (R00248, EC 1.4.1.13). Catalysed by glutamate synthase (NADPH) large chain: gltB (ACN9MB_02610).
- L-Glutamine + 2-Oxoglutarate => L-Glutamate. 2 L-Glutamate + NADP+ <=> L-Glutamine + 2-Oxoglutarate + NADPH + H+ (R00114, EC 1.4.1.13). Catalysed by glutamate synthase (NADPH) large chain: gltB.
- L-Glutamate => L-Glutamine. ATP + L-Glutamate + Ammonia <=> ADP + Orthophosphate + L-Glutamine (R00253, EC 6.3.1.2). Catalysed by glutamine synthetase: glnA (ACN9MB_00310).
- L-Glutamine => Ammonia + L-Glutamate. L-Glutamine + H2O <=> L-Glutamate + Ammonia (R00256, EC 6.3.5.5). Catalysed by carbamoyl-phosphate synthase large subunit: carB (ACN9MB_12850); carbamoyl-phosphate synthase small subunit: carA (ACN9MB_12855).
- L-Glutamine => Carbamoyl phosphate. 2 ATP + L-Glutamine + HCO3- + H2O <=> 2 ADP + Orthophosphate + L-Glutamate + Carbamoyl phosphate (R00575, EC 6.3.5.5). Catalysed by carbamoyl-phosphate synthase large subunit: carB; carbamoyl-phosphate synthase small subunit: carA.
- L-Glutamine => 5-Phosphoribosylamine. 5-Phosphoribosylamine + Diphosphate + L-Glutamate <=> L-Glutamine + 5-Phospho-alpha-D-ribose 1-diphosphate + H2O (R01072, EC 2.4.2.14). Catalysed by amidophosphoribosyltransferase: purF (ACN9MB_08615).
- (S)-1-Pyrroline-5-carboxylate <=> L-Glutamate. (S)-1-Pyrroline-5-carboxylate + NAD+ + 2 H2O <=> L-Glutamate + NADH + H+ (R00707, EC 1.2.1.88). Catalysed by RHH-type transcriptional regulator, proline utilization regulon repressor / proline dehydrogenase / delta 1-pyrroline-5-carboxylate dehydrogenase: putA (ACN9MB_20170).
- (S)-1-Pyrroline-5-carboxylate <=> L-Glutamate. (S)-1-Pyrroline-5-carboxylate + NADP+ + 2 H2O <=> L-Glutamate + NADPH + H+ (R00708, EC 1.2.1.88). Catalysed by RHH-type transcriptional regulator, proline utilization regulon repressor / proline dehydrogenase / delta 1-pyrroline-5-carboxylate dehydrogenase: putA.
- Pyruvate => L-Alanine. L-Alanine + NAD+ + H2O <=> Pyruvate + Ammonia + NADH + H+ (R00396, EC 1.4.1.1). Catalysed by alanine dehydrogenase: ald (ACN9MB_09870).
- N6-(1,2-Dicarboxyethyl)-AMP => Fumarate. N6-(1,2-Dicarboxyethyl)-AMP <=> Fumarate + AMP (R01083, EC 4.3.2.2). Catalysed by adenylosuccinate lyase: purB (ACN9MB_08095).
- N-(L-Arginino)succinate => Fumarate. N-(L-Arginino)succinate <=> Fumarate + L-Arginine (R01086, EC 4.3.2.1). Catalysed by argininosuccinate lyase: argH (ACN9MB_06550).
